Bacteriochlorophyll biosynthesis in Roseovarius indicus

Class: Porphyrin-containing compound metabolism. Proteins placed by automatic annotation (unreviewed entries).

Member: magnesium chelatase (EC 6.6.1.1). Genes: XM52_05395 (A0A0T5PCV1)
  protoporphyrin IX + Mg(2+) + ATP + H2O = Mg-protoporphyrin IX + ADP + phosphate + 3 H(+) [RHEA:13961]
Member: chlorophyllide a reductase (EC 1.3.7.15). Genes: XM52_05330 (A0A0T5PDU1)
  bacteriochlorophyllide a + 2 oxidized [2Fe-2S]-[ferredoxin] + ADP + phosphate = 3-acetyl-3-devinylchlorophyllide a + 2 reduced [2Fe-2S]-[ferredoxin] + ATP + H2O + H(+) [RHEA:48944]
  3-deacetyl-3-(1-hydroxyethyl)bacteriochlorophyllide a + 2 oxidized [2Fe-2S]-[ferredoxin] + ADP + phosphate = 3-devinyl-3-(1-hydroxyethyl)chlorophyllide a + 2 reduced [2Fe-2S]-[ferredoxin] + ATP + H2O + H(+) [RHEA:48948]
  3-deacetyl-3-vinylbacteriochlorophyllide a + 2 oxidized [2Fe-2S]-[ferredoxin] + ADP + phosphate = chlorophyllide a + 2 reduced [2Fe-2S]-[ferredoxin] + ATP + H2O + H(+) [RHEA:37051]
Other members. Genes: XM52_05335 (A0A0T5PDP7)
